Organism: Macleaya cordata. Proteins placed by automatic annotation (unreviewed entries).

Member: tetrahydrofolate synthase (EC 6.3.2.17). Genes: BVC80_8979g37 (A0A200QMI7), BVC80_1835g157 (A0A200R4Z2)
  (6S)-5,6,7,8-tetrahydrofolyl-(gamma-L-Glu)(n) + L-glutamate + ATP = (6S)-5,6,7,8-tetrahydrofolyl-(gamma-L-Glu)(n+1) + ADP + phosphate + H(+) [RHEA:10580]

Pathway: tetrahydrofolylpolyglutamate biosynthesis (cofactor biosynthesis) in Macleaya cordata.
